One subsystem of EMBL GEMs Thermotalea metallivorans B2 1, a genome-scale metabolic model of Thermotalea metallivorans B2 1: 4 reactions and 3 genes.
The model file names no subsystems; reactions are grouped by the subsystem or pathway that their identifiers have in BiGG, VMH, KEGG or MetaCyc, so a group may be only a fragment of its pathway.

- ATP + Deamino-NAD+ + L-Glutamine + H2O → AMP + L-Glutamate + H+ + Nicotinamide adenine dinucleotide + Diphosphate in the cytosol. Nicotinate-mononucleotide adenylyltransferase (EC 6.3.5.1), encoded by WP_068557509.1.
- Phosphate + N Ribosylnicotinamide C11H15N2O5 ⇌ H+ + Nicotinamide + Alpha-D-Ribose 1-phosphate in the cytosol. Purine nucleoside phosphorylase (EC 2.4.2.1), encoded by WP_068555192.1 or WP_068555193.1.
- H+ + Nicotinate + Alpha-D-Ribose 1-phosphate → Phosphate + Nicotinate D-ribonucleoside in the cytosol. Nucleotide phosphatase (EC 2.4.2.1), encoded by WP_068555193.1.
- ATP + Nicotinate D-ribonucleoside → ADP + H+ + Nicotinate D-ribonucleotide in the cytosol. Nicotinate D-ribonucleotide synthase (ATP) (EC 2.7.1.173), no gene assigned.

Subsystem: NAD Metabolism